A KEGG organism pathway
Organism: Sulfolobus acidocaldarius SUSAZ (Prokaryotes > Archaea > Thermoproteota > Sulfolobus)
Projected from a reference pathway through KEGG orthologs, so not all of it need apply to this organism.

[Genes]
* SUSAZ_02755: Brix domain-containing protein [K14561]
* SUSAZ_06440: C/D box methylation guide ribonucleoprotein complex aNOP56 subunit [K14564]
* SUSAZ_06080: ribosome biogenesis protein Nop10 [K11130]
* SUSAZ_00155: 16S rRNA methyltransferase [K14568; EC 2.1.1.260]
* SUSAZ_02665: ribonuclease P [K03538; EC 3.1.26.5]
* SUSAZ_02790: ribonuclease P [K03537; EC 3.1.26.5]
* SUSAZ_02795: RNase P subunit p30 [K03539; EC 3.1.26.5]
* SUSAZ_07600: GTP-binding protein [K06943]
* SUSAZ_04405: hypothetical protein [K07562]
* SUSAZ_06955: translation initiation factor IF-6 [K03264]
* SUSAZ_02780: RNA-associated protein [K14574]
* SUSAZ_02260: adenylate kinase [K18532; EC 2.7.4.3]
* SUSAZ_04435: serine/threonine protein kinase [K07178; EC 2.7.11.1]
* SUSAZ_03595: RIO-like serine/threonine protein kinase fused to N-terminal HTH domain [K07179; EC 2.7.11.1]

This pathway is Ribosome biogenesis in eukaryotes - Sulfolobus acidocaldarius SUSAZ.
KEGG pathway sacs03008
Class: Genetic Information Processing > Translation
